# Protein modification > phosphorylation > TKL protein kinase superfamily > RLCK-VII receptor-like protein kinase families > receptor-like protein kinase (RLCK-VIIa)

Organism: Actinidia chinensis
Source: MapMan bin assignment (PLAZA 5.0)

Genes assigned to this bin (54):
- Actinidia00048
- Actinidia00909
- Actinidia01939
- Actinidia02473
- Actinidia02944
- Actinidia03410
- Actinidia05316
- Actinidia05392
- Actinidia05527
- Actinidia05876
- Actinidia07002
- Actinidia07033
- Actinidia07564
- Actinidia07737
- Actinidia07910
- Actinidia09485
- Actinidia09617
- Actinidia10869
- Actinidia13074
- Actinidia15500
- Actinidia15501
- Actinidia16235
- Actinidia17049
- Actinidia17050
- Actinidia17367
- Actinidia17372
- Actinidia17997
- Actinidia18052
- Actinidia18867
- Actinidia19658
- Actinidia20572
- Actinidia21794
- Actinidia22138
- Actinidia22903
- Actinidia23726
- Actinidia24482
- Actinidia25926
- Actinidia26332
- Actinidia26374
- Actinidia28588
- Actinidia28606
- Actinidia28745
- Actinidia29327
- Actinidia30084
- Actinidia30612
- Actinidia31485
- Actinidia34409
- Actinidia35155
- Actinidia37199
- Actinidia37200
- Actinidia37347
- Actinidia37586
- Actinidia37587
- Actinidia37643

Identifier: 18.4.1.37.1
Parent bin: Protein modification > phosphorylation > TKL protein kinase superfamily > RLCK-VII receptor-like protein kinase families
